Organism: Streptomyces malaysiense. Proteins placed by automatic annotation (unreviewed entries).

Sub-pathway: 2,5-dioxopentanoate from D-glucarate
Step 2 of 2: 5-dehydro-4-deoxyglucarate dehydratase (EC 4.2.1.41). Genes: VT52_006695 (A0A1J4Q895)
  5-dehydro-4-deoxy-D-glucarate + H(+) = 2,5-dioxopentanoate + CO2 + H2O [RHEA:24608]

Pathway: D-glucarate degradation (carbohydrate acid metabolism) in Streptomyces malaysiense.
